Aromatic Compound degradation in Formosa agariphila KMM 3901 type strain KMM 3901
Subsystem of EMBL GEMs Formosa agariphila KMM 3901 type strain KMM 3901, a genome-scale metabolic model of Formosa agariphila KMM 3901 type strain KMM 3901. It holds 3 reactions and 1 gene.
The model file names no subsystems; reactions are grouped by the subsystem or pathway that their identifiers have in BiGG, VMH, KEGG or MetaCyc, so a group may be only a fragment of its pathway.

reaction | equation | compartment | EC | gene rule | PMID
P-cresol methylhydroxylase / 4-hydroxybenzyl alcohol dehydrogenase(membrane bound, enzyme) | Menaquinone 8 [cytosol] + 4-Hydroxy-benzyl alcohol [periplasm] → Menaquinol 8 [cytosol] + 4-Hydroxybenzaldehyde [periplasm] | several | - | - | -
Succinyl:benzoate CoA transferase | 4 H+ + Succinyl-CoA + Benzoate ⇌ Succinate + Benzoyl-CoA | cytosol | - | WP_038531992.1 | -
Succinyl:4-hydroxybenzoate CoA transferase | 4-Hydroxybenzoate + Succinyl-CoA ⇌ Succinate + 4 hydroxybenoyl CoA | cytosol | - | WP_038531992.1 | -